Tricarboxylic acid cycle in Niveibacterium umoris

Class: Carbohydrate metabolism. Proteins placed by automatic annotation (unreviewed entries).

Sub-pathway: isocitrate from oxaloacetate
Step 1 of 2: citrate synthase (unknown stereospecificity) (EC 2.3.3.16); citrate (Si)-synthase (EC 2.3.3.1). Genes: GGR36_000674 (A0A840BKF4)
  oxaloacetate + acetyl-CoA + H2O = citrate + CoA + H(+) [RHEA:16845]
Step 2 of 2: aconitate hydratase (EC 4.2.1.3); 2-methylisocitrate dehydratase (EC 4.2.1.99). Genes: GGR36_000665 (A0A840BLI6)
  citrate = D-threo-isocitrate [RHEA:10336]
  (2S,3R)-3-hydroxybutane-1,2,3-tricarboxylate = 2-methyl-cis-aconitate + H2O [RHEA:17941]

Sub-pathway: succinate from succinyl-CoA (ligase route)
Step 1 of 1: succinate--CoA ligase (ADP-forming) (EC 6.2.1.5); succinate--CoA ligase (GDP-forming) (EC 6.2.1.4). Genes: sucC (GGR36_002026, A0A840BMC9), sucD (GGR36_002025, A0A840BQM8)
  succinate + ATP + CoA = succinyl-CoA + ADP + phosphate [RHEA:17661]
  GTP + succinate + CoA = succinyl-CoA + GDP + phosphate [RHEA:22120]

Sub-pathway: fumarate from succinate (eukaryal route)
Step 1 of 1: succinate dehydrogenase (EC 1.3.5.1). Genes: GGR36_000671 (A0A840BFB5)
  a quinone + succinate = fumarate + a quinol [RHEA:40523]

Not placed at a step:
Other members. Genes: GGR36_000670 (A0A840BIG2)
